Gene set: BTB/POZ
Species: Glycine max
Database: PlantGSEA
Description: BTB/POZ Transcription Factor Gene Family

Genes (142):
- Glyma01g39970
- Glyma01g40090
- Glyma01g43310
- Glyma01g44970
- Glyma02g06860
- Glyma02g16840
- Glyma02g17240
- Glyma02g34130
- Glyma02g36470
- Glyma02g40360
- Glyma02g44050
- Glyma02g45260
- Glyma02g47680
- Glyma03g28440
- Glyma03g30740
- Glyma03g31050
- Glyma03g35060
- Glyma03g36890
- Glyma03g41570
- Glyma04g36500
- Glyma04g42350
- Glyma04g42630
- Glyma05g02880
- Glyma05g22220
- Glyma05g22370
- Glyma05g22380
- Glyma05g31220
- Glyma05g37570
- Glyma06g06470
- Glyma06g12140
- Glyma06g12440
- Glyma06g45770
- Glyma07g06700
- Glyma07g29960
- Glyma07g37660
- Glyma08g02010
- Glyma08g07440
- Glyma08g18250
- Glyma08g44780
- Glyma09g02430
- Glyma09g07440
- Glyma09g10370
- Glyma09g25090
- Glyma10g02940
- Glyma10g29660
- Glyma10g35440
- Glyma10g39580
- Glyma11g00660
- Glyma11g02180
- Glyma11g05150
- Glyma11g05320
- Glyma11g06500
- Glyma11g06630
- Glyma11g11100
- Glyma11g29000
- Glyma11g31500
- Glyma11g34460
- Glyma11g35860
- Glyma12g03300
- Glyma12g11030
- Glyma12g30500
- Glyma13g03460
- Glyma13g20400
- Glyma13g22590
- Glyma13g29300
- Glyma13g33210
- Glyma13g41410
- Glyma13g44550
- Glyma14g00980
- Glyma14g05000
- Glyma14g23960
- Glyma14g37640
- Glyma14g38640
- Glyma14g39820
- Glyma14g40030
- Glyma15g03990
- Glyma15g06190
- Glyma15g09790
- Glyma15g12810
- Glyma15g13320
- Glyma15g21690
- Glyma15g22510
- Glyma15g25090
- Glyma15g25120
- Glyma15g40660
- Glyma15g41490
- Glyma16g03260
- Glyma16g04060
- Glyma16g04070
- Glyma16g04080
- Glyma16g04300
- Glyma16g23230
- Glyma16g25780
- Glyma16g25880
- Glyma16g30080
- Glyma17g00840
- Glyma17g03000
- Glyma17g05430
- Glyma17g08210
- Glyma17g13540
- Glyma17g17440
- Glyma17g17470
- Glyma17g17490
- Glyma17g17770
- Glyma17g33970
- Glyma18g02550
- Glyma18g03880
- Glyma18g05720
- Glyma18g06680
- Glyma18g08140
- Glyma18g21000
- Glyma18g30080
- Glyma18g44910
- Glyma18g46780
- Glyma19g09400
- Glyma19g09450
- Glyma19g09500
- Glyma19g09550
- Glyma19g09600
- Glyma19g09650
- Glyma19g09700
- Glyma19g09760
- Glyma19g09890
- Glyma19g09940
- Glyma19g10040
- Glyma19g10090
- Glyma19g10110
- Glyma19g29100
- Glyma19g29420
- Glyma19g31180
- Glyma19g33590
- Glyma19g33880
- Glyma19g34200
- Glyma19g38680
- Glyma19g39540
- Glyma19g44170
- Glyma20g00770
- Glyma20g13750
- Glyma20g26920
- Glyma20g28160
- Glyma20g32080
- Glyma20g37640
